L-proline biosynthesis I

Organism: Saccharum spontaneum
Source: WildsugarcaneCyc enzyme list, placed on PMN pathways by enzyme name (computationally predicted pathway/genome database)

Reactions in order:
1. L-glutamate + ATP => γ-L-glutamyl 5-phosphate + ADP (EC 2.7.2.11; GLUTKIN-RXN)
   enzyme: glutamate 5-kinase, encoded by SSPON.03G0002750-1A, SSPON.07G0006600-2B, SSPON.07G0006580-1A, SSPON.07G0006600-1A, SSPON.07G0006580-2B, SSPON.07G0023330-1B, SSPON.03G0002750-2C, SSPON.03G0002750-1P, SSPON.03G0002750-3D
2. γ-L-glutamyl 5-phosphate + NADPH + H+ => L-glutamate 5-semialdehyde + phosphate + NADP+ (EC 1.2.1.41; GLUTSEMIALDEHYDROG-RXN)
   enzyme: glutamate-5-semialdehyde dehydrogenase, encoded by SSPON.03G0002750-1A, SSPON.07G0006600-2B, SSPON.07G0006580-1A, SSPON.07G0006600-1A, SSPON.07G0006580-2B, SSPON.07G0023330-1B, SSPON.03G0002750-2C, SSPON.03G0002750-1P, SSPON.03G0002750-3D
3. L-glutamate 5-semialdehyde <=> H+ + H2O + (S)-1-pyrroline-5-carboxylate (SPONTPRO-RXN; spontaneous)
4. (S)-1-pyrroline-5-carboxylate + NAD(P)H + 2 H+ => L-proline + NAD(P)+ (EC 1.5.1.2; PYRROLINECARBREDUCT-RXN)
   enzyme: pyrroline-5-carboxylate reductase, encoded by SSPON.03G0026720-1B, SSPON.03G0026720-1T, SSPON.03G0026720-2C, SSPON.07G0031090-1C, SSPON.03G0026720-3D

Genes (14): SSPON.03G0002750-1A, SSPON.07G0006600-2B, SSPON.07G0006580-1A, SSPON.07G0006600-1A, SSPON.07G0006580-2B, SSPON.07G0023330-1B, SSPON.03G0002750-2C, SSPON.03G0002750-1P, SSPON.03G0002750-3D, SSPON.03G0026720-1B, SSPON.03G0026720-1T, SSPON.03G0026720-2C, SSPON.07G0031090-1C, SSPON.03G0026720-3D

Identifier: PROSYN-PWY
Pathway class: L-proline Biosynthesis
Linked pathways: L-glutamate -> L-glutamate Biosynthesis
Evidence in the reference record: experimental
